Purine and Pyrimidine Biosynthesis in Bartonella apis BBC0122
Subsystem of EMBL GEMs Bartonella apis BBC0122, a genome-scale metabolic model of Bartonella apis BBC0122. It holds 25 reactions and 24 genes.
The model file names no subsystems; reactions are grouped by the subsystem or pathway that their identifiers have in BiGG, VMH, KEGG or MetaCyc, so a group may be only a fragment of its pathway.

reaction | equation | compartment | EC | gene rule | PMID
ADSS: Adenylosuccinate synthase | L-Aspartate + GTP + IMP -> N6-(1,2-Dicarboxyethyl)-AMP + GDP + 2 H+ + Phosphate | cytosol | 6.3.4.4 | WP_077993850.1 | -
ADSL1r: Adenylsuccinate lyase | N6-(1,2-Dicarboxyethyl)-AMP <-> AMP + Fumarate | cytosol | 4.3.2.2 | WP_077992306.1 | -
ADSL2r: Adenylosuccinate lyase | (S)-2-[5-Amino-1-(5-phospho-D-ribosyl)imidazole-4-carboxamido]succinate <-> 5-Amino-1-(5-Phospho-D-ribosyl)imidazole-4-carboxamide + Fumarate | cytosol | 4.3.2.2 | WP_077992306.1 | -
AICART: Phosphoribosylaminoimidazolecarboxamide formyltransferase | 10-Formyltetrahydrofolate + 5-Amino-1-(5-Phospho-D-ribosyl)imidazole-4-carboxamide <-> 5-Formamido-1-(5-phospho-D-ribosyl)imidazole-4-carboxamide + 5,6,7,8-Tetrahydrofolate | cytosol | 2.1.2.3 | WP_077994176.1 | -
IMPC: IMP cyclohydrolase | H2O + IMP <-> 5-Formamido-1-(5-phospho-D-ribosyl)imidazole-4-carboxamide | cytosol | 3.5.4.10 | WP_077994176.1 | -
GARFT: Phosphoribosylglycinamide formyltransferase | 10-Formyltetrahydrofolate + N1-(5-Phospho-D-ribosyl)glycinamide <-> N2-Formyl-N1-(5-phospho-D-ribosyl)glycinamide + H+ + 5,6,7,8-Tetrahydrofolate | cytosol | 2.1.2.2 | WP_077992288.1 | -
PRFGS: Phosphoribosylformylglycinamidine synthase | ATP + N2-Formyl-N1-(5-phospho-D-ribosyl)glycinamide + L-Glutamine + H2O -> ADP + 2-(Formamido)-N1-(5-phospho-D-ribosyl)acetamidine + L-Glutamate + H+ + Phosphate | cytosol | 6.3.5.3 | WP_077992315.1 or WP_077992319.1 | -
PRAIS: Phosphoribosylaminoimidazole synthase | ATP + 2-(Formamido)-N1-(5-phospho-D-ribosyl)acetamidine -> ADP + 5-amino-1-(5-phospho-D-ribosyl)imidazole + 2 H+ + Phosphate | cytosol | 6.3.3.1 | WP_077992287.1 | -
AIRC2: Phosphoribosylaminoimidazole carboxylase | 5-amino-1-(5-phospho-D-ribosyl)imidazole + ATP + Bicarbonate -> 5-phosphoribosyl-5-carboxyaminoimidazole + ADP + H+ + Phosphate | cytosol | 6.3.4.18 | WP_077993983.1 | -
AIRC3: Phosphoribosylaminoimidazole carboxylase (mutase rxn) | 5-amino-1-(5-phospho-D-ribosyl)imidazole-4-carboxylate <-> 5-phosphoribosyl-5-carboxyaminoimidazole | cytosol | 5.4.99.18 | WP_077993981.1 | -
ASPCT: Aspartate carbamoyltransferase | L-Aspartate + Carbamoyl phosphate -> N-Carbamoyl-L-aspartate + H+ + Phosphate | cytosol | 2.1.3.2 | WP_077992352.1 | -
DHORTS: Dihydroorotase | (S)-Dihydroorotate + H2O <-> N-Carbamoyl-L-aspartate + H+ | cytosol | 3.5.2.3 | WP_077991677.1 or WP_077992354.1 | -
CTPS2: CTP synthase (glutamine) | ATP + L-Glutamine + H2O + UTP -> ADP + CTP + L-Glutamate + 2 H+ + Phosphate | cytosol | 6.3.4.2 | WP_077994508.1 | -
DHORD2: Dihydoorotic acid dehydrogenase (quinone8) | (S)-Dihydroorotate + Ubiquinone-8 -> Orotate + Ubiquinol-8 | cytosol | - | WP_077993832.1 | -
ORPT: Orotate phosphoribosyltransferase | Orotidine 5'-phosphate + Diphosphate <-> Orotate + 5-Phospho-alpha-D-ribose 1-diphosphate | cytosol | 2.4.2.10 | WP_077991645.1 | -
GLUPRT: Glutamine phosphoribosyldiphosphate amidotransferase | L-Glutamine + H2O + 5-Phospho-alpha-D-ribose 1-diphosphate -> L-Glutamate + Diphosphate + 5-Phospho-beta-D-ribosylamine | cytosol | 2.4.2.14 | WP_077991701.1 | -
PRAGSr: Phosphoribosylglycinamide synthase | ATP + Glycine + 5-Phospho-beta-D-ribosylamine <-> ADP + N1-(5-Phospho-D-ribosyl)glycinamide + H+ + Phosphate | cytosol | 6.3.4.13 | WP_077991403.1 or WP_077992287.1 | -
DHORD5: Dihydroorotic acid (menaquinone-8) | (S)-Dihydroorotate + Menaquinone 8 -> Menaquinol 8 + Orotate | cytosol | - | WP_077993832.1 | -
DHORDi: Dihydoorotic acid dehydrogenase  irreversible | (S)-Dihydroorotate + O2 -> Hydrogen peroxide + Orotate | cytosol | 1.3.99.11 | WP_077993832.1 | -
IMPD: IMP dehydrogenase | H2O + IMP + NAD+ -> H+ + NADH + Xanthosine 5'-phosphate | cytosol | 1.1.1.205 | WP_077991184.1 | -
GMPS: GMP synthase | ATP + Ammonium + Xanthosine 5'-phosphate -> AMP + GMP + 2 H+ + Diphosphate | cytosol | 6.3.5.2 | WP_077990905.1 or WP_077991235.1 or WP_077994197.1 | -
GK2: Guanylate kinase  GMPdATP | DATP + GMP <-> DADP + GDP | cytosol | 2.7.4.8 | WP_077991727.1 | -
GMPS2: GMP synthase | ATP + L-Glutamine + H2O + Xanthosine 5'-phosphate -> AMP + L-Glutamate + GMP + 2 H+ + Diphosphate | cytosol | 6.3.5.2 | WP_077990905.1 or WP_077991235.1 or WP_077994197.1 | -
OMPDC: Orotidine-5'-phosphate decarboxylase | H+ + Orotidine 5'-phosphate -> CO2 + UMP | cytosol | 4.1.1.23 | WP_077993304.1 | -
PRASCSi: Phosphoribosylaminoimidazolesuccinocarboxamide synthase | 5-amino-1-(5-phospho-D-ribosyl)imidazole-4-carboxylate + L-Aspartate + ATP -> (S)-2-[5-Amino-1-(5-phospho-D-ribosyl)imidazole-4-carboxamido]succinate + ADP + H+ + Phosphate | cytosol | 6.3.2.6 | WP_077992311.1 | -

Genes: WP_077992306.1, WP_077993850.1, WP_077994176.1, WP_077993983.1, WP_077993981.1, WP_077992352.1, WP_077994508.1, WP_077993832.1, WP_077991677.1, WP_077992354.1, WP_077992288.1, WP_077991727.1, WP_077991701.1, WP_077990905.1, WP_077991235.1, WP_077994197.1, WP_077991184.1, WP_077993304.1, WP_077991645.1, WP_077991403.1, WP_077992287.1, WP_077992311.1, WP_077992315.1, WP_077992319.1